Lipoprotein biosynthesis (N-acyl transfer) in Pseudomonas agarici

Class: Protein modification. Proteins placed by automatic annotation (unreviewed entries).

Member: apolipoprotein N-acyltransferase (EC 2.3.1.269). Genes: lnt (AWM79_07395, A0A0X1SZ89)
  N-terminal S-1,2-diacyl-sn-glyceryl-L-cysteinyl-[lipoprotein] + a glycerophospholipid = N-acyl-S-1,2-diacyl-sn-glyceryl-L-cysteinyl-[lipoprotein] + a 2-acyl-sn-glycero-3-phospholipid + H(+) [RHEA:48228]
